Organism: Arachis ipaensis
Source: PlantRegMap
Method: promoter motif matches that lie in conserved elements or pass the FunTFBS conservation filter

Targets with a functional binding site (FunTFBS) (109):
Araip.TWG69, Araip.H639W, Araip.X6F7N, Araip.6Z6L8, Araip.IJ6AF, Araip.5HF3X, Araip.N9QES, Araip.YX3P0, Araip.Q0SP8, Araip.PH313, Araip.J4XKM, Araip.6FE6S, Araip.W57YW, Araip.4Z6EL, Araip.L07KA, Araip.1JZ7R, Araip.15A3P, Araip.3Y6G5, Araip.6Y9SX, Araip.BU5CL, Araip.U4K5P, Araip.S0S72, Araip.2W0XA, Araip.ZU8AU, Araip.EX8PA,
Araip.NE5EV, Araip.V1MRT, Araip.U1DSX, Araip.LH8GG, Araip.7D7PZ, Araip.Q42SH, Araip.P7YCF, Araip.MQ8B1, Araip.8C32J, Araip.67HK3, Araip.37EUG, Araip.U8WPZ, Araip.PFC1R, Araip.S2XNF, Araip.257YB, Araip.V1U21, Araip.N9GFE, Araip.MI9T9, Araip.IQB8N, Araip.SEY9F, Araip.R3S6C, Araip.BR0T6, Araip.14GFG, Araip.Q40RL, Araip.3P3GM,
Araip.U0BWS, Araip.718Y6, Araip.3HQ0F, Araip.72682, Araip.F8U7F, Araip.4R068, Araip.4N8VM, Araip.PU762, Araip.QV428, Araip.GU8V6, Araip.9J3XI, Araip.F0UD5, Araip.EV8J4, Araip.HM9I5, Araip.0I565, Araip.L02B7, Araip.EMI4R, Araip.I5GFF, Araip.AJE26, Araip.DD5QV, Araip.EHP25, Araip.J7EFH, Araip.9BY88, Araip.17GQF, Araip.68FET,
Araip.8FY0H, Araip.QA4EI, Araip.50KT8, Araip.1W4PN, Araip.GKF5Q, Araip.7JJ4U, Araip.W7597, Araip.V7BYX, Araip.MX2SJ, Araip.SSR3W, Araip.T6WQQ, Araip.ZZX5Z, Araip.G0BVZ, Araip.Z0Y0Q, Araip.Q749D, Araip.0B1SG, Araip.51YTT, Araip.G0BSA, Araip.V4DDW, Araip.S1MH9, Araip.5A2YM, Araip.1T0P0, Araip.GTX28, Araip.BLZ9D, Araip.U8BRH,
Araip.P3K3I, Araip.A1R8U, Araip.A4RFV, Araip.D91QG, Araip.V73CQ, Araip.CI7XF, Araip.R0L1R, Araip.D1KUR, Araip.1P1MT

Targets with a motif in a conserved element (1285):
Araip.00FG1, Araip.00IMV, Araip.00K86, Araip.01AT6, Araip.01FK9, Araip.01GT3, Araip.01RC7, Araip.02L76, Araip.039WX, Araip.03Q00, Araip.03QGA, Araip.0501Y, Araip.05E6K, Araip.06WA5, Araip.08L1N, Araip.09PBC, Araip.09U9X, Araip.0AN9G, Araip.0B5V2, Araip.0B6PB, Araip.0DH7Y, Araip.0DZ5U, Araip.0E8VY, Araip.0ED5A, Araip.0EQ2M,
Araip.0G4QL, Araip.0GJ3A, Araip.0IT7K, Araip.0J7GI, Araip.0JQ81, Araip.0LN5S, Araip.0NC5B, Araip.0NJ3R, Araip.0S5VX, Araip.0U07W, Araip.0U6EA, Araip.0U8TC, Araip.0W17Y, Araip.0W21P, Araip.0W88B, Araip.0WJ27, Araip.0XQ95, Araip.0Y0MB, Araip.0Y9HM, Araip.10BCN, Araip.10FU5, Araip.10IZ5, Araip.11ALG, Araip.12TV5, Araip.136S0,
Araip.14358, Araip.14ENN, Araip.14HQ9, Araip.14INY, Araip.15K52, Araip.16NHL, Araip.16PHC, Araip.17822, Araip.179L2, Araip.17DMG, Araip.17FMZ, Araip.17ZYU, Araip.1806R, Araip.18474, Araip.18CW0, Araip.18Y6D, Araip.191GY, Araip.19T2H, Araip.1A0FT, Araip.1AP9K, Araip.1B22D, Araip.1E680, Araip.1FW6E, Araip.1G3RP, Araip.1IW39,
Araip.1J5N5, Araip.1LK4K, Araip.1N91A, Araip.1S76R, Araip.1SE6K, Araip.1Z0SD, Araip.1ZG04, Araip.20VGU, Araip.219HB, Araip.21M98, Araip.21V2Q, Araip.22V3H, Araip.238IA, Araip.23CTC, Araip.23JXT, Araip.24S3M, Araip.25LXE, Araip.26T6F, Araip.277V7, Araip.27XCZ, Araip.28KXR, Araip.2EU3C, Araip.2F2NM, Araip.2F8IE, Araip.2G27W,
Araip.2IP70, Araip.2L40Y, Araip.2L8Z0, Araip.2P7BE, Araip.2PB8F, Araip.2PV38, Araip.2QZ2I, Araip.2R6PA, Araip.2SE5Z, Araip.2U4CZ, Araip.2V2JU, Araip.2Y8GA, Araip.2Z354, Araip.308FD, Araip.312TL, Araip.313YK, Araip.31HZX, Araip.32F9I, Araip.33RQP, Araip.342YB, Araip.3485Y, Araip.35A9N, Araip.36V5W, Araip.374K5, Araip.37MNB,
Araip.37WSW, Araip.384UZ, Araip.38ZCB, Araip.390JY, Araip.39F7N, Araip.39Y6W, Araip.3A86R, Araip.3B3VN, Araip.3D0I5, Araip.3E86P, Araip.3J7YT, Araip.3L97Z, Araip.3M2TW, Araip.3M8VR, Araip.3Q3IL, Araip.3QA8W, Araip.3T3KE, Araip.3U7TU, Araip.3UU93, Araip.3V7F5, Araip.3W1Q0, Araip.3W5AL, Araip.3WF3M, Araip.3Z2Y1, Araip.3ZN37,
Araip.400UD, Araip.41W37, Araip.41YI6, Araip.43LVD, Araip.43TSN, Araip.43XHM, Araip.44BHE, Araip.44M36, Araip.44SH7, Araip.45TAK, Araip.46DGX, Araip.47NV6, Araip.4865L, Araip.488BQ, Araip.489C1, Araip.48DI6, Araip.48QAF, Araip.4908S, Araip.49RA3, Araip.49T7Y, Araip.4BX2B, Araip.4CC02, Araip.4EY32, Araip.4G9JR, Araip.4JE6D,
Araip.4K05M, Araip.4KE7S, Araip.4KS5C, Araip.4M5TN, Araip.4N4X1, Araip.4SZ8T, Araip.4V9G7, Araip.4WS44, Araip.4Y1HZ, Araip.50K7X, Araip.52S9A, Araip.534N7, Araip.535FG, Araip.54GIS, Araip.55LLV, Araip.568TN, Araip.58BFZ, Araip.58R6B, Araip.5F043, Araip.5H2JG, Araip.5LI0N, Araip.5M0C1, Araip.5MH5W, Araip.5N6PD, Araip.5P589,
Araip.5R2DZ, Araip.5RV6K, Araip.5T3IN, Araip.5UF8N, Araip.5X46R, Araip.5YV6C, Araip.5Z7DV, Araip.608LQ, Araip.60DVD, Araip.60HFL, Araip.60SDM, Araip.60WFR, Araip.61T02, Araip.6218J, Araip.62CH4, Araip.62E1Y, Araip.63231, Araip.63AIK, Araip.64DA4, Araip.64K23, Araip.65EGG, Araip.65NQK, Araip.6787A, Araip.67S5I, Araip.689G8,
Araip.6AX2B, Araip.6B1HT, Araip.6CP6H, Araip.6D6W6, Araip.6H4KV, Araip.6HF4I, Araip.6HR2R, Araip.6K2AJ, Araip.6MZ14, Araip.6NV8S, Araip.6P41M, Araip.6P7VM, Araip.6PA6C, Araip.6Q5LU, Araip.6SY94, Araip.6T6X9, Araip.6TL19, Araip.6U899, Araip.6W0QH, Araip.6WM6B, Araip.6Y40W, Araip.6YN77, Araip.70GSM, Araip.70UIN, Araip.71XUC,
Araip.72WPA, Araip.72X39, Araip.74ZFI, Araip.75ZKC, Araip.761TD, Araip.76W1Z, Araip.78WI3, Araip.7944J, Araip.79ASB, Araip.79TDF, Araip.79UYJ, Araip.7B2J0, Araip.7B7WK, Araip.7C4DD, Araip.7C9F8, Araip.7D6EJ, Araip.7G4IK, Araip.7H0TY, Araip.7HD76, Araip.7HP19, Araip.7J9L6, Araip.7K9N2, Araip.7LR5J, Araip.7M5XS, Araip.7MV8E,
Araip.7NX4L, Araip.7S3UR, Araip.7SI6U, Araip.7T7YV, Araip.7W420, Araip.7Y47H, Araip.80D6N, Araip.818VB, Araip.819C3, Araip.81XFD, Araip.81XK0, Araip.828QY, Araip.82XGB, Araip.83PVU, Araip.84C8F, Araip.85LK8, Araip.85R94, Araip.85RU7, Araip.86BCN, Araip.86CIW, Araip.86PU8, Araip.86TMV, Araip.877PW, Araip.87PB9, Araip.88JCU,
Araip.89U7Q, Araip.8B5HD, Araip.8F4W7, Araip.8FU6T, Araip.8K3XV, Araip.8K74T, Araip.8P4M1, Araip.8PR62, Araip.8RS63, Araip.8S4ZG, Araip.8S5BI, Araip.8S6LT, Araip.8T0TC, Araip.8VP2X, Araip.8W43D, Araip.8WD7X, Araip.8YJ09, Araip.8Z0D8, Araip.8Z1PU, Araip.92Q2X, Araip.9353U, Araip.93U5S, Araip.94H7R, Araip.94XTV, Araip.97WJC,
Araip.99AZK, Araip.99G4Z, Araip.9E124, Araip.9E1QG, Araip.9E5ZT, Araip.9E9BV, Araip.9EC1W, Araip.9EU63, Araip.9H1PZ, Araip.9H3WY, Araip.9I797, Araip.9J3NW, Araip.9J5CM, Araip.9J75V, Araip.9JG3Y, Araip.9K8N0, Araip.9M3H2, Araip.9MG9F, Araip.9QY96, Araip.9SE5V, Araip.9T02K, Araip.9W17I, Araip.9W6SR, Araip.9X99T, Araip.9Y85X,
Araip.A03F3, Araip.A1X3Q, Araip.A222C, Araip.A2XZC, Araip.A33WF, Araip.A3P53, Araip.A4865, Araip.A5TFY, Araip.A5V2S, Araip.A5VVE, Araip.A66K6, Araip.A6YRG, Araip.A753G, Araip.A7H6K, Araip.A87CL, Araip.A9F5X, Araip.ABS7P, Araip.ADZ0D, Araip.AEB78, Araip.AG1YM, Araip.AHD7P, Araip.AJ1C5, Araip.AJ2IM, Araip.AJC62, Araip.AK95Y,
Araip.AM4LP, Araip.AQ92H, Araip.AR3S4, Araip.ARJ2W, Araip.AUQ13, Araip.AYN5N, Araip.AZ7G0, Araip.AZU58, Araip.B0A7Q, Araip.B0DA9, Araip.B0I4X, Araip.B0R6B, Araip.B14TB, Araip.B1TJC, Araip.B2FAH, Araip.B3AHS, Araip.B3LHF, Araip.B3XHJ, Araip.B49DW, Araip.B5942, Araip.B594V, Araip.B598Z, Araip.B5RUJ, Araip.B5WG1, Araip.B6QB1,
Araip.B9F1H, Araip.BBT8F, Araip.BC3PC, Araip.BD4FD, Araip.BEB3B, Araip.BFM45, Araip.BH0CH, Araip.BH7A1, Araip.BHJ4H, Araip.BNH2T, Araip.BQ30S, Araip.BQA9K, Araip.BR73Z, Araip.BRX9E, Araip.BS71F, Araip.BUF0S, Araip.BW28G, Araip.BW3DW, Araip.BWW8A, Araip.C00SG, Araip.C2XFC, Araip.C36LC, Araip.C3FWP, Araip.C3VWN, Araip.C471Q,
Araip.C4MN8, Araip.C5TU0, Araip.C60KQ, Araip.C7YB2, Araip.C7Z6S, Araip.C87D1, Araip.CBY58, Araip.CC7W1, Araip.CDL83, Araip.CDX9M, Araip.CF8RS, Araip.CG9IF, Araip.CI33Y, Araip.CK739, Araip.CL35K, Araip.CM2L7, Araip.CQA3P, Araip.CSG3E, Araip.CSV1L, Araip.CTL07, Araip.CUS48, Araip.CVD1W, Araip.CW8LJ, Araip.CYN8F, Araip.D0YN7,
Araip.D15G9, Araip.D1E07, Araip.D1KC8, Araip.D22VY, Araip.D24IV, Araip.D27C5, Araip.D2LW3, Araip.D2S2M, Araip.D4X5C, Araip.D66HG, Araip.D6G4B, Araip.D6MSX, Araip.D6Q60, Araip.D70R3, Araip.D8HIS, Araip.D8K6L, Araip.D8LI8, Araip.D9LDJ, Araip.DC1Z1, Araip.DFE6E, Araip.DH1E6, Araip.DH4JX, Araip.DHP9D, Araip.DM29G, Araip.DQ8EI,
Araip.DR0W7, Araip.DSZ1Z, Araip.DT1IR, Araip.DU1P2, Araip.DV6IL, Araip.DW1CY, Araip.DX4S4, Araip.E0DX5, Araip.E0G45, Araip.E1DFT, Araip.E1EK6, Araip.E26HH, Araip.E2U0G, Araip.E3SH0, Araip.E490N, Araip.E4DEU, Araip.E51AM, Araip.E5810, Araip.E67FB, Araip.E6S87, Araip.E7HBP, Araip.E7LQY, Araip.E7X8N, Araip.E8531, Araip.E89SB,
Araip.E8KHR, Araip.E99C2, Araip.E9QKY, Araip.EC30Y, Araip.EDG3L, Araip.EDI4B, Araip.EDM7N, Araip.EEC96, Araip.EFY6X, Araip.EJ687, Araip.EL37U, Araip.EM2AJ, Araip.EM3T8, Araip.EM5KM, Araip.EMM2R, Araip.EN37W, Araip.ENS42, Araip.EP8U9, Araip.EQB9T, Araip.ERZ2G, Araip.ES7KC, Araip.EU19C, Araip.EUM2S, Araip.EX0DZ, Araip.EXN1G,
Araip.F0Y7Z, Araip.F1AX6, Araip.F2DLN, Araip.F4BSU, Araip.F4R2Z, Araip.F6PQL, Araip.F6UPB, Araip.F7L5Y, Araip.F7NYU, Araip.F91RT, Araip.F9LQZ, Araip.FFR9F, Araip.FG0DM, Araip.FH7E9, Araip.FI0I1, Araip.FJ2SH, Araip.FL5I2, Araip.FL5PZ, Araip.FL8FH, Araip.FMD15, Araip.FN71S, Araip.FNF5N, Araip.FPJ1M, Araip.FR0NA, Araip.FUS30,
Araip.FXH2B, Araip.FZA03, Araip.G0DUZ, Araip.G0G46, Araip.G0LG0, Araip.G0WVS, Araip.G2F1A, Araip.G32UC, Araip.G33UP, Araip.G43JA, Araip.G45LY, Araip.G5YSG, Araip.G5ZBM, Araip.G7UJN, Araip.G7UPV, Araip.G7VUE, Araip.G7YH4, Araip.G84SY, Araip.G88LY, Araip.G8SWN, Araip.GB07R, Araip.GB85H, Araip.GC0HR, Araip.GC2RS, Araip.GCE6D,
Araip.GEG2J, Araip.GFC68, Araip.GG6QM, Araip.GGW4P, Araip.GI3ES, Araip.GIS0H, Araip.GK5JR, Araip.GKM10, Araip.GL9W5, Araip.GLN0X, Araip.GN0YG, Araip.GN24H, Araip.GNH58, Araip.GNN9A, Araip.GP17X, Araip.GPD10, Araip.GR2J9, Araip.GVS2Q, Araip.GY1A9, Araip.GYY1Z, Araip.GZ59D, Araip.GZV1Q, Araip.H1AF4, Araip.H1AXV, Araip.H1Q4T,
Araip.H1TBG, Araip.H1VBH, Araip.H2SKV, Araip.H444E, Araip.H4AJ0, Araip.H4G2Q, Araip.H5I9V, Araip.H5KZZ, Araip.H5UA4, Araip.H6INL, Araip.H6VF3, Araip.H7STD, Araip.H9ZRK, Araip.HB8ML, Araip.HB95A, Araip.HC7UG, Araip.HD0UX, Araip.HED78, Araip.HGI2J, Araip.HJ7FN, Araip.HKZ7Q, Araip.HMS5U, Araip.HRL57, Araip.HS258, Araip.HT00D,
Araip.HTF4R, Araip.HTH9H, Araip.HTM7I, Araip.HU43I, Araip.HUT0A, Araip.HVN8B, Araip.HW0N7, Araip.HX6JA, Araip.HYC2V, Araip.HYG8V, Araip.I0EMG, Araip.I0GRJ, Araip.I1815, Araip.I2EVD, Araip.I2I77, Araip.I2M0Y, Araip.I2XBN, Araip.I2XM1, Araip.I3LCA, Araip.I3LJK, Araip.I3ZQU, Araip.I58MT, Araip.I5BDL, Araip.I68CA, Araip.I6EMY,
Araip.I6WBX, Araip.I6XYE, Araip.I7ALT, Araip.I85WR, Araip.I88KK, Araip.I88R2, Araip.I8979, Araip.I8ABE, Araip.I8FLU, Araip.I98AV, Araip.I9FW9, Araip.I9ZNU, Araip.ICD4Z, Araip.IE18R, Araip.IF5UW, Araip.IH553, Araip.IH5NI, Araip.IHC2V, Araip.IIT7G, Araip.IM1EJ, Araip.INL0E, Araip.IP2RD, Araip.IPQ80, Araip.IR1BZ, Araip.IR5D5,
Araip.ITY0T, Araip.IU5QT, Araip.IV4BT, Araip.IVY7H, Araip.IWA7R, Araip.IYS5H, Araip.IZ12Q, Araip.IZW7J, Araip.J00PK, Araip.J0R9C, Araip.J0XKF, Araip.J3620, Araip.J3TWP, Araip.J47H3, Araip.J48ZI, Araip.J4Y0Y, Araip.J576B, Araip.J5GX8, Araip.J81MM, Araip.J98IJ, Araip.JA4YC, Araip.JB3H0, Araip.JBN5U, Araip.JD3QC, Araip.JEA3Z,
Araip.JF7WE, Araip.JH7RV, Araip.JI6RK, Araip.JJK48, Araip.JLU3W, Araip.JM3P0, Araip.JP9IG, Araip.JPJ8R, Araip.JQ2L1, Araip.JQ4V7, Araip.JQ81V, Araip.JQ9KH, Araip.JT3XK, Araip.JTF2C, Araip.JV5C1, Araip.JX5Y9, Araip.JY0X0, Araip.K0781, Araip.K1B3N, Araip.K24FA, Araip.K2DDF, Araip.K2R0R, Araip.K3EFY, Araip.K3LML, Araip.K52XX,
Araip.K5DNU, Araip.K5VKJ, Araip.K5VWE, Araip.K5Z8N, Araip.K62H9, Araip.K64CJ, Araip.K6BH2, Araip.K6SC9, Araip.K6XKE, Araip.K84PV, Araip.K8FHN, Araip.K9G1M, Araip.KAT13, Araip.KBU2Q, Araip.KC2C1, Araip.KD1GL, Araip.KD3S1, Araip.KD9L9, Araip.KF136, Araip.KG3H5, Araip.KI3H8, Araip.KJ9EX, Araip.KNG8V, Araip.KP6L7, Araip.KQ1P6,
Araip.KR2BY, Araip.KR2LL, Araip.KRU21, Araip.KUC1G, Araip.KUG1C, Araip.KUX8J, Araip.KV8CW, Araip.KV91G, Araip.KW8S2, Araip.KX5RC, Araip.KXM2M, Araip.KY8G4, Araip.KZI9D, Araip.L07W2, Araip.L0PRC, Araip.L1E1K, Araip.L1T1H, Araip.L2093, Araip.L2L5B, Araip.L2MXT, Araip.L2QHH, Araip.L2WGT, Araip.L3XXB, Araip.L41I0, Araip.L4KJR,
Araip.L4QVD, Araip.L4X0W, Araip.L60S0, Araip.L7AM8, Araip.L7BV5, Araip.L7YUN, Araip.L8N15, Araip.L9LJC, Araip.LA6QT, Araip.LB2IX, Araip.LFA0H, Araip.LG2HZ, Araip.LJ0XR, Araip.LK8LF, Araip.LLS7X, Araip.LMR7U, Araip.LMV71, Araip.LP8FF, Araip.LSW71, Araip.LWT8I, Araip.LX8HW, Araip.LY8H2, Araip.LZ2EM, Araip.LZ566, Araip.M08WR,
Araip.M0GMD, Araip.M190C, Araip.M1IPR, Araip.M1KN7, Araip.M2271, Araip.M268M, Araip.M2BHL, Araip.M2DRF, Araip.M4GEB, Araip.M5553, Araip.M6J1J, Araip.M6JV5, Araip.M6U8Q, Araip.M6W9C, Araip.M724S, Araip.M74EB, Araip.M87WJ, Araip.M9G1F, Araip.M9H9S, Araip.M9QUH, Araip.MA9F1, Araip.MBC6T, Araip.MBD3G, Araip.MDT5U, Araip.MJ8I2,
Araip.MJ9D2, Araip.MJM06, Araip.MKC7R, Araip.MKI1N, Araip.MKZ4E, Araip.ML4Q2, Araip.MLM45, Araip.MLZ11, Araip.MMJ7G, Araip.MR8T6, Araip.MS6UX, Araip.MT85H, Araip.MU9UP, Araip.MW082, Araip.MW77J, Araip.MY084, Araip.MYU90, Araip.N0AK4, Araip.N2SW0, Araip.N3JDF, Araip.N4DQA, Araip.N59L2, Araip.N68CY, Araip.N6N4K, Araip.N79HS,
Araip.N7CRY, Araip.N7PPQ, Araip.N7X0P, Araip.N7ZE6, Araip.N8GZP, Araip.N8VWZ, Araip.N996U, Araip.N9FZU, Araip.NCG35, Araip.NE7CK, Araip.NF709, Araip.NFB5L, Araip.NHV7V, Araip.NI3S3, Araip.NJ40E, Araip.NK573, Araip.NM392, Araip.NMC2P, Araip.NMI7G, Araip.NN2A9, Araip.NP2I4, Araip.NPF88, Araip.NQ4GG, Araip.NS0VF, Araip.NS167,
Araip.NS4X8, Araip.NT1DR, Araip.NU3WA, Araip.NWR2P, Araip.NX36C, Araip.P0CYG, Araip.P1M0F, Araip.P1U7K, Araip.P3PE9, Araip.P5IJS, Araip.P65HX, Araip.P6MF2, Araip.P86YJ, Araip.P8RKN, Araip.P8YRX, Araip.P9FMN, Araip.PA2WZ, Araip.PBR2C, Araip.PDH4D, Araip.PGL49, Araip.PK5IZ, Araip.PK7I3, Araip.PLQ0G, Araip.PMV3X, Araip.PP40A,
Araip.PPD7W, Araip.PTL4T, Araip.PVK7D, Araip.PWA9J, Araip.PWQ5I, Araip.PYH2N, Araip.PYK88, Araip.PZ76V, Araip.PZC9Q, Araip.Q03WN, Araip.Q051I, Araip.Q0F05, Araip.Q10R4, Araip.Q143D, Araip.Q1JTJ, Araip.Q1U90, Araip.Q2VGY, Araip.Q4G60, Araip.Q7E6I, Araip.Q7KAL, Araip.Q7XEQ, Araip.Q87ZI, Araip.Q9A87, Araip.QC63Q, Araip.QCK4Z,
Araip.QHJ79, Araip.QI7I6, Araip.QMT9K, Araip.QP7G7, Araip.QPS8L, Araip.QR1WR, Araip.QRD62, Araip.QRJ2P, Araip.QY1I3, Araip.QZ06Q, Araip.QZX58, Araip.R0C6X, Araip.R1ZXJ, Araip.R2636, Araip.R2XNP, Araip.R35MS, Araip.R3I3B, Araip.R3MMM, Araip.R4F69, Araip.R4H0G, Araip.R5EWB, Araip.R665H, Araip.R70ID, Araip.R7ZE8, Araip.R8FCG,
Araip.RBE2T, Araip.RBN7C, Araip.RD103, Araip.REH1B, Araip.RF9E5, Araip.RFP97, Araip.RFU5U, Araip.RKM6K, Araip.RM081, Araip.RP776, Araip.RU3W0, Araip.RVY7E, Araip.RWH4R, Araip.RX3N3, Araip.RX5AR, Araip.RXY4E, Araip.RYB1C, Araip.S06PK, Araip.S0NAQ, Araip.S1TFK, Araip.S2ICC, Araip.S30D4, Araip.S32V5, Araip.S3GXY, Araip.S4HBM,
Araip.S4VWM, Araip.S57ST, Araip.S5AVW, Araip.S5E2W, Araip.S68MX, Araip.S6N05, Araip.S9R4E, Araip.SBH16, Araip.SCN43, Araip.SG3MB, Araip.SH3RA, Araip.SH4GT, Araip.SJW9P, Araip.SJY96, Araip.SKC87, Araip.SM2A7, Araip.SMU17, Araip.SN38Z, Araip.SP6NR, Araip.SVX3P, Araip.SX4CX, Araip.SX4W8, Araip.T09RD, Araip.T0G3V, Araip.T0KA2,
Araip.T1IDG, Araip.T1SIZ, Araip.T1WWY, Araip.T34TV, Araip.T3NCH, Araip.T3TTQ, Araip.T4ETY, Araip.T4VSS, Araip.T68Y6, Araip.T78CP, Araip.T8LZB, Araip.T8YJB, Araip.T94UV, Araip.T9F7R, Araip.TC7SJ, Araip.TGZ8I, Araip.TH8CG, Araip.THH9K, Araip.TJ04M, Araip.TLW99, Araip.TQI24, Araip.TU2YQ, Araip.TX4WS, Araip.TXC1J, Araip.TY4ZB,
Araip.TYP6R, Araip.U02ML, Araip.U0SG0, Araip.U19Z4, Araip.U1C3U, Araip.U1GEC, Araip.U1K70, Araip.U2HI3, Araip.U3V28, Araip.U4FAI, Araip.U4GR2, Araip.U4R4L, Araip.U5C95, Araip.U5ESS, Araip.U5NBJ, Araip.U5T65, Araip.U6ER1, Araip.U7YWR, Araip.U880P, Araip.U92GW, Araip.U9787, Araip.U9RGH, Araip.U9VER, Araip.U9Z5C, Araip.UD0M6,
Araip.UD1D7, Araip.UEQ2J, Araip.UGE0Z, Araip.UH1HL, Araip.UHR96, Araip.UJX3F, Araip.UL5AH, Araip.UP4JC, Araip.UQ65M, Araip.URC0Q, Araip.UT0YW, Araip.UTS3D, Araip.UTX5W, Araip.UU03R, Araip.UU0IK, Araip.UV5AF, Araip.UVP3Q, Araip.UY7VE, Araip.UZ4WB, Araip.UZJ2F, Araip.V0G3S, Araip.V0LZN, Araip.V0SHT, Araip.V0SMJ, Araip.V1HRY,
Araip.V29R6, Araip.V2QG1, Araip.V37MH, Araip.V3GZS, Araip.V3WGE, Araip.V660H, Araip.V71XV, Araip.V7FVT, Araip.V7S5F, Araip.V7ZLK, Araip.V86YG, Araip.V8R8N, Araip.V8TG2, Araip.VA4BB, Araip.VA8G3, Araip.VA9TJ, Araip.VAM58, Araip.VB4DZ, Araip.VCZ4R, Araip.VE967, Araip.VEC9V, Araip.VHQ6E, Araip.VI7E7, Araip.VKG16, Araip.VM6WY,
Araip.VM82X, Araip.VR3EA, Araip.VRF2G, Araip.VRV3C, Araip.VT0TG, Araip.VUF7K, Araip.VWC3T, Araip.VX57D, Araip.VX6P0, Araip.VXC2G, Araip.VXX40, Araip.VY5WD, Araip.VZ3CT, Araip.VZ64L, Araip.VZ8TW, Araip.VZU7Q, Araip.W00GH, Araip.W0D6Y, Araip.W0JLG, Araip.W2ENF, Araip.W2PVT, Araip.W3MD0, Araip.W3PQ5, Araip.W3TWU, Araip.W43MJ,
Araip.W6LGW, Araip.W7ACI, Araip.W8N64, Araip.W9ZFU, Araip.WA06M, Araip.WA3C2, Araip.WC3GZ, Araip.WC719, Araip.WDG41, Araip.WDS8P, Araip.WE7FK, Araip.WFE65, Araip.WJ5K6, Araip.WJD5Q, Araip.WJL2T, Araip.WK0DM, Araip.WLQ5J, Araip.WMI4J, Araip.WNY6E, Araip.WP2AA, Araip.WPR35, Araip.WS8N5, Araip.WSF31, Araip.WSG93, Araip.WTK1K,
Araip.WTZ3T, Araip.WVB13, Araip.WWE43, Araip.X2QIF, Araip.X33WA, Araip.X394B, Araip.X3K6D, Araip.X3RA2, Araip.X4GY5, Araip.X53VH, Araip.X5HM8, Araip.X5UU2, Araip.X5VKC, Araip.X60H2, Araip.X6A1T, Araip.X6Q8L, Araip.X6QTM, Araip.X8HEI, Araip.X9BIG, Araip.X9JG6, Araip.X9Q77, Araip.XAM8N, Araip.XC0RV, Araip.XC3H4, Araip.XE2LQ,
Araip.XHN90, Araip.XJ3PC, Araip.XJ5ED, Araip.XK32A, Araip.XK8YV, Araip.XM4LL, Araip.XNG9Z, Araip.XQA0A, Araip.XR05Z, Araip.XR2D0, Araip.XRH1Z, Araip.XSE9C, Araip.XSW4F, Araip.XV8MW, Araip.XX4P0, Araip.XX55I, Araip.XXE31, Araip.XYM9L, Araip.XZ67I, Araip.Y028S, Araip.Y04PR, Araip.Y08P4, Araip.Y0ZC4, Araip.Y18CH, Araip.Y1D91,
Araip.Y1K73, Araip.Y1XIM, Araip.Y1YK4, Araip.Y28R2, Araip.Y2BA4, Araip.Y2JJ8, Araip.Y3AYB, Araip.Y3W90, Araip.Y4DBT, Araip.Y5S4G, Araip.Y6QH4, Araip.Y6X2Y, Araip.Y76AA, Araip.Y7IQI, Araip.Y82BF, Araip.Y8HCT, Araip.Y8ZPE, Araip.Y9WQJ, Araip.YA5YU, Araip.YAF9X, Araip.YCH8N, Araip.YCI5J, Araip.YDF63, Araip.YEE4Z, Araip.YF0MJ,
Araip.YI16H, Araip.YJ9H2, Araip.YK0HJ, Araip.YK5EC, Araip.YL288, Araip.YL4GT, Araip.YN7KH, Araip.YP44K, Araip.YPF1A, Araip.YPV1U, Araip.YQA8N, Araip.YR8ZJ, Araip.YRD27, Araip.YW7E1, Araip.YW88N, Araip.YYX61, Araip.Z0AKG, Araip.Z1ECP, Araip.Z254D, Araip.Z2CSM, Araip.Z32X2, Araip.Z3DP0, Araip.Z3M1P, Araip.Z3YT1, Araip.Z4GGM,
Araip.Z4IHF, Araip.Z4NDW, Araip.Z57NG, Araip.Z5AWA, Araip.Z68WU, Araip.Z6JD4, Araip.Z789E, Araip.Z7EBG, Araip.Z7THM, Araip.Z7WJG, Araip.Z86D2, Araip.Z8QJX, Araip.ZA5NV, Araip.ZBG1V, Araip.ZD13T, Araip.ZD9NB, Araip.ZEY7E, Araip.ZGD6T, Araip.ZH99C, Araip.ZHE0C, Araip.ZI6GM, Araip.ZJ40R, Araip.ZL4W1, Araip.ZP0K9, Araip.ZP738,
Araip.ZRU67, Araip.ZRY4A, Araip.ZSB2V, Araip.ZSY8U, Araip.ZU8P9, Araip.ZVL0H, Araip.ZW5EG, Araip.ZWN74, Araip.ZZ51H, Araip.ZZ7ZP

Regulon: Araip.7I1D0 targets
